Bacterial secretion system - Streptomyces chengbuensis
KEGG pathway sche03070
Organism: Streptomyces chengbuensis (Prokaryotes > Bacteria > Actinomycetota > Streptomyces)
Projected from a reference pathway through KEGG orthologs, so not all of it need apply to this organism.
Class: Environmental Information Processing > Membrane transport

Gram-negative bacteria secrete a wide range of proteins whose functions include biogenesis of organelles, such as pilli and flagella, nutrient acquisition, virulence, and efflux of drugs and other toxins. Six distinct secretion systems have been shown to mediate protein export through the inner and outer membranes of Gram-negative bacteria. These pathways are highly conserved throughout the Gram-negative bacterial species. In Gram-positive bacteria, secreted proteins are commonly translocated across the single membrane by the Sec pathway or the two-arginine (Tat) pathway.

Genes:
* secD (QRN89_05620): (GenBank) protein translocase subunit SecD [K03072]
* secD (QRN89_02805): (GenBank) protein translocase subunit SecD [K12257]
* secF (QRN89_05615): (GenBank) protein translocase subunit SecF [K03074]
* secE (QRN89_20595): (GenBank) preprotein translocase subunit SecE [K03073]
* secG (QRN89_07865): (GenBank) preprotein translocase subunit SecG [K03075]
* secY (QRN89_20785): (GenBank) preprotein translocase subunit SecY [K03076]
* yajC (QRN89_05625): (GenBank) preprotein translocase subunit YajC [K03210]
* QRN89_12850: YidC/Oxa1 family membrane protein insertase [K03217]
* yidC (QRN89_17665): (GenBank) membrane protein insertase YidC [K03217]
* secA (QRN89_13520): (GenBank) preprotein translocase subunit SecA [K03070; EC 7.4.2.8]
* ftsY (QRN89_25060): (GenBank) signal recognition particle-docking protein FtsY [K03110]
* ffh (QRN89_25090): (GenBank) signal recognition particle protein [K03106; EC 3.6.5.4]
* tatA (QRN89_06260): (GenBank) Sec-independent protein translocase subunit TatA [K03116]
* QRN89_22655: sec-independent translocase [K03117]
* tatC (QRN89_06255): (GenBank) twin-arginine translocase subunit TatC [K03118]
